Organism: Solanum tuberosum
Source: MapMan bin assignment (Mercator4 v7, UniTato)

Genes assigned to this bin (1):
- Soltu.DM.05G004780

MapMan bin: 7 > 9 > 1 > 3
Identifier: 7.9.1.3
Parent bin: Coenzyme metabolism > NAD/NADP biosynthesis > aspartate de-novo pathway
